Organism: Manihot esculenta
Source: MapMan bin assignment (MapMan store resource 540)

Genes assigned to this bin (1):
- LOC110616356

MapMan bin: Protein modification > ADP-ribosylation > poly(ADP-ribose) glycohydrolase (PARG)
Identifier: 18.5.2
Parent bin: Protein modification > ADP-ribosylation
